MapMan bin: Solute transport > carrier-mediated transport > plastidial nitrite transporter (NITR2)
Species: Davidia involucrata
Database: MapMan bin assignment (PLAZA 5.0)
Identifier: 24.2.23
Parent bin: Solute transport > carrier-mediated transport

Genes assigned to this bin (1):
- Dinv38663
